# Glyoxylate and dicarboxylate metabolism - Frankia alni
KEGG pathway fal00630
Organism: Frankia alni (Prokaryotes > Bacteria > Actinomycetota > Frankia)
The steps and any description are KEGG's general ones. This genome's genes are matched to them by orthology.
Class: Metabolism > Carbohydrate metabolism

## Glyoxylate cycle (module M00012, complete in this genome)
1) Acetyl-CoA + Oxaloacetate <=> Citrate. Citrate + CoA <=> Acetyl-CoA + H2O + Oxaloacetate (R00351, EC 2.3.3.1). Catalysed by citrate synthase: FRAAL0109, gltA (FRAAL0111), citA1 (FRAAL2379), FRAAL2380.
2) Citrate <=> cis-Aconitate. Citrate <=> cis-Aconitate + H2O (R01325, EC 4.2.1.3). Catalysed by aconitate hydratase: acnA (FRAAL2064); aconitate hydratase 2 / 2-methylisocitrate dehydratase: FRAAL3285.
3) cis-Aconitate <=> Isocitrate. Isocitrate <=> cis-Aconitate + H2O (R01900, EC 4.2.1.3). Catalysed by aconitate hydratase: acnA; aconitate hydratase 2 / 2-methylisocitrate dehydratase: FRAAL3285.
4) Isocitrate => Glyoxylate. Isocitrate <=> Succinate + Glyoxylate (R00479, EC 4.1.3.1). Catalysed by isocitrate/methylisocitrate lyase: aceA (FRAAL2355).
5) Acetyl-CoA + Glyoxylate <=> (S)-Malate. (S)-Malate + CoA <=> Acetyl-CoA + H2O + Glyoxylate (R00472, EC 2.3.3.9). Catalysed by malate synthase: aceB (FRAAL2356), aceB (FRAAL5481).
6) (S)-Malate <=> Oxaloacetate. (S)-Malate + NAD+ <=> Oxaloacetate + NADH + H+ (R00342, EC 1.1.1.37). Catalysed by malate dehydrogenase: mdh (FRAAL5612).

## Propanoyl-CoA metabolism, propanoyl-CoA => succinyl-CoA (module M00741, complete in this genome)
1) Propanoyl-CoA => (S)-Methylmalonyl-CoA. ATP + Propanoyl-CoA + HCO3- <=> ADP + Orthophosphate + (S)-Methylmalonyl-CoA (R01859, EC 6.4.1.3). Catalysed by propionyl-CoA carboxylase beta subunit: pcc (FRAAL1212); acetyl-CoA/propionyl-CoA/long-chain acyl-CoA carboxylase, biotin carboxylase, biotin carboxyl carrier protein: accC (FRAAL1210); acetyl-CoA/propionyl-CoA carboxylase carboxyl transferase subunit: FRAAL3857, pccB (FRAAL5672); acyl-CoA carboxylase epsilon subunit: FRAAL1211.
2) (S)-Methylmalonyl-CoA => (R)-Methylmalonyl-CoA. (R)-Methylmalonyl-CoA <=> (S)-Methylmalonyl-CoA (R02765, EC 5.1.99.1). Catalysed by methylmalonyl-CoA/ethylmalonyl-CoA epimerase: FRAAL4275.
3) (R)-Methylmalonyl-CoA <=> Succinyl-CoA (R00833, EC 5.4.99.2). Catalysed by methylmalonyl-CoA mutase: mutB (FRAAL4950), mutA (FRAAL4951).

## Further reactions
Acetyl-CoA => Acetoacetyl-CoA. 2 Acetyl-CoA <=> CoA + Acetoacetyl-CoA (R00238, EC 2.3.1.9). Catalysed by acetyl-CoA C-acetyltransferase: FRAAL2509, FRAAL2618, FRAAL3092, FRAAL3517, FRAAL3973, FRAAL4765, atoB (FRAAL5910), FRAAL6774.
(2S)-Ethylmalonyl-CoA <=> (2R)-Ethylmalonyl-CoA (R09979, EC 5.1.99.1). Catalysed by methylmalonyl-CoA/ethylmalonyl-CoA epimerase: FRAAL4275.
(2R)-Ethylmalonyl-CoA <=> (2S)-Methylsuccinyl-CoA (R09292, EC 5.4.99.63). Catalysed by ethylmalonyl-CoA mutase: meaA (FRAAL5921).
2-Phosphoglycolate => Glycolate. 2-Phosphoglycolate + H2O <=> Glycolate + Orthophosphate (R01334, EC 3.1.3.18). Catalysed by phosphoglycolate phosphatase: FRAAL6740.
Glycolate + Oxygen <=> Glyoxylate + Hydrogen peroxide (R00475, EC 1.1.3.15). Catalysed by glycolate dehydrogenase FAD-linked subunit: FRAAL3861, FRAAL5480.
Hydrogen peroxide => Oxygen. 2 Hydrogen peroxide <=> Oxygen + 2 H2O (R00009, EC 1.11.1.6). Catalysed by catalase: katA (FRAAL3167), katB (FRAAL3889).
Glyoxylate + L-Glutamate => 2-Oxoglutarate + Glycine. Glycine + 2-Oxoglutarate <=> Glyoxylate + L-Glutamate (R00372, EC 2.6.1.-). Catalysed by 2-aminoadipate transaminase: FRAAL3075, FRAAL4323.
Glyoxylate => Glycine. L-Alanine + Glyoxylate <=> Pyruvate + Glycine (R00369, EC 2.6.1.-). Catalysed by 2-aminoadipate transaminase: FRAAL3075, FRAAL4323.
Glycine => L-Serine. 5,10-Methylenetetrahydrofolate + Glycine + H2O <=> Tetrahydrofolate + L-Serine (R00945, EC 2.1.2.1). Catalysed by glycine hydroxymethyltransferase: glyA (FRAAL1125), glyA (FRAAL5942).
Glycine => Ammonia. Glycine + Tetrahydrofolate + NAD+ <=> 5,10-Methylenetetrahydrofolate + Ammonia + CO2 + NADH + H+ (R01221, EC 1.4.1.27). Catalysed by glycine cleavage system P protein (glycine dehydrogenase): gcvP (FRAAL6434); dihydrolipoyl dehydrogenase: lpd (FRAAL3607), lpdA (FRAAL5151); glycine cleavage system T protein (aminomethyltransferase): gcvT (FRAAL5148); glycine cleavage system H protein: gcvH (FRAAL2269).
Formate <=> CO2. Formate + NAD+ <=> H+ + CO2 + NADH (R00519, EC 1.17.1.9). Catalysed by formate dehydrogenase subunit gamma: FRAAL0660.
2-Oxoglutarate + Glyoxylate => 2-Hydroxy-3-oxoadipate. 2-Hydroxy-3-oxoadipate + CO2 <=> 2-Oxoglutarate + Glyoxylate (R00474, EC 2.2.1.5). Catalysed by multifunctional 2-oxoglutarate metabolism enzyme: sucA (FRAAL5981).
Glycolate => Glyoxylate. Glycolate + Acceptor <=> Glyoxylate + Reduced acceptor (R00476, EC 1.1.99.14). Catalysed by glycolate dehydrogenase FAD-linked subunit: FRAAL3861, FRAAL5480.
L-Glutamate => L-Glutamine. ATP + L-Glutamate + Ammonia <=> ADP + Orthophosphate + L-Glutamine (R00253, EC 6.3.1.2). Catalysed by glutamine synthetase: FRAAL0678, glnIII (FRAAL1887), glnA (FRAAL5161), glnII (FRAAL5163), glnA1 (FRAAL5165), FRAAL6426.
D-Glycerate => 2-Phospho-D-glycerate. D-Glycerate + ATP <=> 2-Phospho-D-glycerate + ADP (R08572, EC 2.7.1.165). Catalysed by glycerate 2-kinase: garK (FRAAL6785).
Acetate => Acetyl-CoA. ATP + Acetate + CoA <=> AMP + Diphosphate + Acetyl-CoA (R00235, EC 6.2.1.1). Catalysed by acetyl-CoA synthetase: acs (FRAAL5886).
N-Formylderivatives => Formate. 10-Formyltetrahydrofolate + H2O <=> Formate + Tetrahydrofolate (R00944, EC 3.5.1.10). Catalysed by formyltetrahydrofolate deformylase: purU (FRAAL2311).

## Modules complete in this genome
Glyoxylate cycle (M00012)
Propanoyl-CoA metabolism, propanoyl-CoA => succinyl-CoA (M00741)
Glycine cleavage system (M00621)
